Chromatin organisation > nucleosome remodeling > ETL1 chromatin remodeling complex > ATPase component Etl1
Trifolium pratense, MapMan bin assignment (PLAZA 5.0)

Identifier: 12.4.6.1
Parent bin: Chromatin organisation > nucleosome remodeling > ETL1 chromatin remodeling complex

Genes assigned to this bin (1):
- TPR.G11167
